# Protein homeostasis > ubiquitin-proteasome system > ubiquitin-fold protein conjugation > RUB/NEDD8 conjugation (neddylation)

Organism: Erigeron canadensis
Source: MapMan bin assignment (PLAZA 5.0)

Protein homeostasis > ubiquitin-proteasome system > ubiquitin-fold protein conjugation > RUB/NEDD8 conjugation (neddylation) > ubiquitin-fold protein (RUB) (2):
ECA238G0145, ECA247G0404

Protein homeostasis > ubiquitin-proteasome system > ubiquitin-fold protein conjugation > RUB/NEDD8 conjugation (neddylation) > RUB activating E1 heterodimer (2):
- ECA232G2998
- ECA236G3497

Protein homeostasis > ubiquitin-proteasome system > ubiquitin-fold protein conjugation > RUB/NEDD8 conjugation (neddylation) > RUB conjugation E2 protein (RCE1) (2):
- ECA232G2410
- ECA238G4497

Protein homeostasis > ubiquitin-proteasome system > ubiquitin-fold protein conjugation > RUB/NEDD8 conjugation (neddylation) > RUB ligase E3 activities (4):
- ECA232G3954
- ECA247G3585
- ECA236G3922
- ECA240G0236

Identifier: 19.2.2.3
Parent bin: Protein homeostasis > ubiquitin-proteasome system > ubiquitin-fold protein conjugation
Child terms with annotated genes: Protein homeostasis > ubiquitin-proteasome system > ubiquitin-fold protein conjugation > RUB/NEDD8 conjugation (neddylation) > ubiquitin-fold protein (RUB) (2); Protein homeostasis > ubiquitin-proteasome system > ubiquitin-fold protein conjugation > RUB/NEDD8 conjugation (neddylation) > RUB activating E1 heterodimer (2); Protein homeostasis > ubiquitin-proteasome system > ubiquitin-fold protein conjugation > RUB/NEDD8 conjugation (neddylation) > RUB conjugation E2 protein (RCE1) (2); Protein homeostasis > ubiquitin-proteasome system > ubiquitin-fold protein conjugation > RUB/NEDD8 conjugation (neddylation) > RUB ligase E3 activities (4)
